Protein biosynthesis > organelle translation machineries > translation termination > RRF ribosome recycling factor
Chondrus crispus, MapMan bin assignment (Mercator4 X4, Ensembl Plants 39)

Identifier: 17.6.5.3
Parent bin: Protein biosynthesis > organelle translation machineries > translation termination

Genes assigned to this bin (2):
- CHC_T00003439001 (hypothetical protein)
- CHC_T00008444001 (Ribosome-recycling factor RRF, Rhodoplastic)
